Organism: Oryza punctata

Inferred computationally, by protein orthology, from the curated rice pathway; names of forms and residue numbers follow that pathway's proteins.

Steps in order:

Step 1: Imidazoleglycerol-phosphate dehydratase
Equation: D-erythro-imidazole-glycerol-phosphate -> imidazole acetol-phosphate + H2O
Compartment: plastid stroma
Catalyst: OPUNC04G22940, imidazoleglycerol-phosphate dehydratase activity (EC 4.2.1.19)
Where:
  D-erythro-imidazole-glycerol-phosphate = D-erythro-1-(imidazol-4-yl)glycerol 3-phosphate
  imidazole acetol-phosphate = 3-(imidazol-4-yl)-2-oxopropyl dihydrogen phosphate
Leads to: step 2

Step 2: Histidinol-phosphate aminotransferase
Equation: imidazole acetol-phosphate + L-Glu -> L-histidinol-phosphate + 2OG
Compartment: plastid stroma
Catalyst: OPUNC02G27280, L-histidinol-phosphate:2-oxoglutarate transaminase activity (EC 2.6.1.9)
Where:
  L-Glu = L-glutamate(1-)
  2OG = 2-oxoglutarate(2-)
Leads to: step 3

Step 3: Histidinol-phosphatase
Equation: L-histidinol-phosphate + H2O -> L-histidinol + Pi
Compartment: plastid stroma
Catalyst: OPUNC01G10040, histidinol-phosphatase activity (EC 3.1.3.15)
Leads to: step 4

Step 4: Histidinol dehydrogenase
Equation: L-histidinol + NAD+ -> NADH + L-histidinal
Compartment: plastid stroma
Catalyst: OPUNC01G08210, histidinol dehydrogenase activity (EC 1.1.1.23)
Leads to: step 5

Step 5: Histidinol dehydrogenase
Equation: NAD+ [plastid stroma] + H2O [plastid stroma] + L-histidinal [plastid stroma] -> L-His [cytosol] + NADH [plastid stroma]
Catalyst: OPUNC01G08210 [plastid stroma], histidinol dehydrogenase activity (EC 1.1.1.23)
Where:
  L-His = L-histidine zwitterion

Step 6: ATP phosphoribosyltransferase
Equation: PRPP + ATP -> phosphoribosyl-ATP + PPi
Compartment: plastid stroma
Catalyst: OPUNC03G02500, ATP phosphoribosyltransferase activity (EC 2.4.2.17)
Where:
  PRPP = 5-O-phosphono-alpha-D-ribofuranosyl diphosphate
  phosphoribosyl-ATP = 1-(5-phospho-D-ribosyl)-ATP
Leads to: step 7

Step 7: Phosphoribosyl-ATP pyrophosphatase
Equation: phosphoribosyl-ATP + H2O -> PPi + phosphoribosyl-AMP
Compartment: plastid stroma
Catalyst: OPUNC01G11020, phosphoribosyl-ATP diphosphatase activity (EC 3.6.1.31)
Where:
  phosphoribosyl-AMP = 1-(5-phospho-beta-D-ribosyl)-5'-AMP
Leads to: step 8

Step 8: Phosphoribosyl-AMP cyclohydrolase
Equation: phosphoribosyl-AMP + H2O -> phosphoribosylformiminoAICAR-phosphate
Compartment: plastid stroma
Catalyst: OPUNC01G11020, phosphoribosyl-AMP cyclohydrolase activity (EC 3.5.4.19)
Where:
  phosphoribosylformiminoAICAR-phosphate = 1-(5-phospho-beta-D-ribosyl)-5-[(5-phospho-beta-D-ribosylamino)methylideneamino]imidazole-4-carboxamide

Genes (6): OPUNC01G08210, OPUNC01G10040, OPUNC01G11020, OPUNC02G27280, OPUNC03G02500, OPUNC04G22940

Name of the pathway: Histidine biosynthesis I
Plant Reactome R-OPU-1119509; GO: L-histidine biosynthetic process (GO:0000105)

Part of: Amino acid biosynthesis